A KEGG organism pathway
Organism: Carassius gibelio (silver crucian carp) (Eukaryotes > Animals > Fishes > Cypriniformes)
Projected from a reference pathway through KEGG orthologs, so not all of it need apply to this organism.

[Reaction sequence 1]
1. Pantothenate => D-4'-Phosphopantothenate. ATP + Pantothenate <=> ADP + D-4'-Phosphopantothenate (R03018, EC 2.7.1.33). Catalysed by type II pantothenate kinase: 127933390, pank1b (127969196), pank1a (127975791), 128025107, pank2 (128026377).
2. D-4'-Phosphopantothenate => (R)-4'-Phosphopantothenoyl-L-cysteine. ATP + D-4'-Phosphopantothenate + L-Cysteine <=> AMP + Diphosphate + (R)-4'-Phosphopantothenoyl-L-cysteine (R04230, EC 6.3.2.51). Catalysed by phosphopantothenate---cysteine ligase (ATP): ppcs (127968544), 128022283.
3. (R)-4'-Phosphopantothenoyl-L-cysteine => Pantetheine 4'-phosphate. (R)-4'-Phosphopantothenoyl-L-cysteine <=> Pantetheine 4'-phosphate + CO2 (R03269, EC 4.1.1.36). Catalysed by phosphopantothenoylcysteine decarboxylase: 127934308, 127976938.
4. Pantetheine 4'-phosphate <=> Dephospho-CoA. ATP + Pantetheine 4'-phosphate <=> Diphosphate + Dephospho-CoA (R03035, EC 2.7.7.3). Catalysed by phosphopantetheine adenylyltransferase / dephospho-CoA kinase: 127945930, coasy (128013248).
5. Dephospho-CoA => CoA. ATP + Dephospho-CoA <=> ADP + CoA (R00130, EC 2.7.1.24). Catalysed by dephospho-CoA kinase: dcakd (128012846); phosphopantetheine adenylyltransferase / dephospho-CoA kinase: 127945930, coasy.

[Reaction sequence 2]
1. Uracil <=> 5,6-Dihydrouracil. 5,6-Dihydrouracil + NADP+ <=> Uracil + NADPH + H+ (R00978, EC 1.3.1.2). Catalysed by dihydropyrimidine dehydrogenase (NADP+): 127946544, dpydb (127951434), 128027277.
2. 5,6-Dihydrouracil => 3-Ureidopropionate. 5,6-Dihydrouracil + H2O <=> 3-Ureidopropionate (R02269, EC 3.5.2.2). Catalysed by dihydropyrimidinase: dpys (128030006).
3. 3-Ureidopropionate => beta-Alanine. 3-Ureidopropionate + H2O <=> beta-Alanine + CO2 + Ammonia (R00905, EC 3.5.1.6). Catalysed by beta-ureidopropionase: upb1 (127962944), 128018527.
4. New starting compound: Thymine => (R)-5,6-Dihydrothymine. (R)-5,6-Dihydrothymine + NADP+ <=> Thymine + NADPH + H+ (R01415, EC 1.3.1.2). Catalysed by dihydropyrimidine dehydrogenase (NADP+): 127946544, dpydb, 128027277.
5. (R)-5,6-Dihydrothymine => (R)-3-Ureidoisobutyrate. (R)-5,6-Dihydrothymine + H2O <=> (R)-3-Ureidoisobutyrate (R03055, EC 3.5.2.2). Catalysed by dihydropyrimidinase: dpys.
6. (R)-3-Ureidoisobutyrate => (R)-3-Amino-2-methylpropanoate. (R)-3-Ureidoisobutyrate + H2O <=> (R)-3-Amino-2-methylpropanoate + CO2 + Ammonia (R04666, EC 3.5.1.6). Catalysed by beta-ureidopropionase: upb1, 128018527.

[Further reactions]
- L-Valine <=> 3-Methyl-2-oxobutanoic acid. L-Valine + 2-Oxoglutarate <=> 3-Methyl-2-oxobutanoic acid + L-Glutamate (R01214, EC 2.6.1.42). Catalysed by branched-chain amino acid aminotransferase: 127949023, 127953658, 127956780, 127974905.
- L-Aspartate => beta-Alanine. L-Aspartate <=> beta-Alanine + CO2 (R00489, EC 4.1.1.11). Catalysed by sulfinoalanine decarboxylase / aspartate 1-decarboxylase: 127944866, 128011513.
- 3-Aminopropanal => beta-Alanine. 3-Aminopropanal + NAD+ + H2O <=> beta-Alanine + NADH + H+ (R00904, EC 1.2.1.3). Catalysed by aldehyde dehydrogenase (NAD+): 127941997, aldh16a1 (127949543), 127953696, 127957401, aldh3a1 (127972709), aldh3a2a (127972710), 127985641.
- Pantetheine 4'-phosphate <=> Dephospho-CoA. Dephospho-CoA + H2O <=> Pantetheine 4'-phosphate + AMP (R03036, EC 3.6.1.9). Catalysed by ectonucleotide pyrophosphatase/phosphodiesterase family member 1/3: 127935106, 127938415, 127984449.
- CoA + Apo-[acyl-carrier protein] => Acyl-carrier protein + Adenosine 3',5'-bisphosphate. CoA + Apo-[acyl-carrier protein] <=> Adenosine 3',5'-bisphosphate + Acyl-carrier protein (R01625, EC 2.7.8.-). Catalysed by 4'-phosphopantetheinyl transferase: 127973014, aasdhppt (128029080).
- Pantetheine => Pantetheine 4'-phosphate. ATP + Pantetheine <=> ADP + Pantetheine 4'-phosphate (R02971, EC 2.7.1.33). Catalysed by type II pantothenate kinase: 127933390, pank1b, pank1a, 128025107, pank2.
- N-((R)-Pantothenoyl)-L-cysteine => (R)-4'-Phosphopantothenoyl-L-cysteine. ATP + N-((R)-Pantothenoyl)-L-cysteine <=> ADP + (R)-4'-Phosphopantothenoyl-L-cysteine (R04391, EC 2.7.1.33). Catalysed by type II pantothenate kinase: 127933390, pank1b, pank1a, 128025107, pank2.

[Compounds on the reference map, across all species]
CoA; Pyruvate; L-Aspartate; Adenosine 3',5'-bisphosphate; L-Cysteine; beta-Alanine; Uracil; 3-Methyl-2-oxobutanoic acid; L-Valine; Acyl-carrier protein; 5,6-Dihydrouracil; (R)-Pantoate; Spermine; Pantetheine; Pantothenate; Dephospho-CoA; 2-Dehydropantoate; (R)-4-Dehydropantoate; (R)-3,3-Dimethylmalate; Pantetheine 4'-phosphate; 3-Ureidopropionate; D-4'-Phosphopantothenate; Apo-[acyl-carrier protein]; N-((R)-Pantothenoyl)-L-cysteine; (R)-2,3-Dihydroxy-3-methylbutanoate; (R)-4'-Phosphopantothenoyl-L-cysteine; 3-Aminopropanal; Pantothenol; (S)-2-Acetolactate; (R)-4-Phosphopantoate

Name of this pathway: Pantothenate and CoA biosynthesis - Carassius gibelio (silver crucian carp)
KEGG pathway cgib00770
Class: Metabolism > Metabolism of cofactors and vitamins

[Modules complete in this genome]
- Pyrimidine degradation, uracil => beta-alanine, thymine => 3-aminoisobutanoate (M00046)
- Coenzyme A biosynthesis, pantothenate => CoA (M00120)

[Related pathways]
- Glycolysis / Gluconeogenesis; Pyrimidine metabolism; Alanine, aspartate and glutamate metabolism; Cysteine and methionine metabolism; Arginine and proline metabolism; beta-Alanine metabolism; Propanoate metabolism
